Reproductive structure development

Organism: Digitaria exilis
Source: Plant Reactome R-DEX-9031669; GO: reproductive structure development (GO:0048608)

Inferred computationally, by protein orthology, from the curated rice pathway; names of forms and residue numbers follow that pathway's proteins.

Parent pathway: Growth and developmental processes
Sub-pathways:
- Reproductive meristem phase change
- Flower development
- Inflorescence development
- Anther and pollen development
- Seed development

Members (sub-pathways included) (308): Dexi1A01G0001590, Dexi1A01G0001630, Dexi1A01G0008430, Dexi1A01G0009670, Dexi1A01G0009940, Dexi1A01G0015630, Dexi1A01G0018400, Dexi1A01G0020090, Dexi1A01G0023270, Dexi1A01G0025790, Dexi1A01G0027990, Dexi1A01G0028500, Dexi1A01G0029340, Dexi1A01G0029470, Dexi1A01G0029960, Dexi1A01G0030610, Dexi1A01G0031490, Dexi1B01G0001560, Dexi1B01G0001590, Dexi1B01G0008060, Dexi1B01G0009250, Dexi1B01G0009470, Dexi1B01G0014670, Dexi1B01G0016040, Dexi1B01G0017230, Dexi1B01G0018800, Dexi1B01G0022260, Dexi1B01G0024710, Dexi1B01G0024910, Dexi1B01G0026130, Dexi1B01G0026940, Dexi1B01G0027520, Dexi1B01G0028810, Dexi1B01G0029490, Dexi1B01G0030450, Dexi2A01G0008090, Dexi2A01G0008540, Dexi2A01G0010490, Dexi2A01G0013230, Dexi2A01G0014000, Dexi2A01G0014610, Dexi2A01G0014650, Dexi2A01G0021560, Dexi2A01G0024570, Dexi2A01G0027640, Dexi2A01G0028410, Dexi2A01G0031260, Dexi2A01G0036190, Dexi2A01G0037180, Dexi2B01G0007360, Dexi2B01G0007730, Dexi2B01G0009840, Dexi2B01G0013060, Dexi2B01G0013420, Dexi2B01G0013630, Dexi2B01G0020140, Dexi2B01G0026230, Dexi2B01G0027230, Dexi2B01G0030160, Dexi2B01G0034860, Dexi2B01G0036170, Dexi2B01G0036630, Dexi3A01G0000030, Dexi3A01G0002040, Dexi3A01G0007100, Dexi3A01G0011080, Dexi3A01G0011510, Dexi3A01G0014300, Dexi3A01G0015520, Dexi3A01G0016460, Dexi3A01G0018050, Dexi3A01G0018500, Dexi3A01G0019010, Dexi3A01G0020050, Dexi3A01G0029740, Dexi3A01G0031280, Dexi3A01G0034590, Dexi3A01G0035010, Dexi3A01G0035670, Dexi3A01G0036300, Dexi3B01G0002050, Dexi3B01G0007070, Dexi3B01G0011210, Dexi3B01G0011600, Dexi3B01G0014510, Dexi3B01G0015780, Dexi3B01G0016760, Dexi3B01G0016980, Dexi3B01G0018490, Dexi3B01G0020670, Dexi3B01G0030970, Dexi3B01G0032750, Dexi3B01G0036340, Dexi3B01G0037540, Dexi4A01G0000280, Dexi4A01G0001610, Dexi4A01G0002100, Dexi4A01G0004080, Dexi4A01G0004090, Dexi4A01G0004110, Dexi4A01G0004380, Dexi4A01G0004940, Dexi4A01G0004970, Dexi4A01G0006050, Dexi4A01G0009350, Dexi4A01G0009440, Dexi4A01G0011220, Dexi4A01G0011570, Dexi4A01G0013850, Dexi4A01G0015060, Dexi4A01G0016000, Dexi4A01G0020820, Dexi4A01G0021520, Dexi4A01G0022810, Dexi4A01G0024210, Dexi4B01G0000280, Dexi4B01G0001730, Dexi4B01G0002240, Dexi4B01G0004160, Dexi4B01G0004170, Dexi4B01G0004810, Dexi4B01G0005940, Dexi4B01G0005980, Dexi4B01G0006490, Dexi4B01G0006810, Dexi4B01G0009720, Dexi4B01G0009810, Dexi4B01G0011480, Dexi4B01G0011780, Dexi4B01G0013890, Dexi4B01G0015120, Dexi4B01G0015800, Dexi4B01G0020230, Dexi4B01G0020810, Dexi4B01G0023580, Dexi5A01G0002500, Dexi5A01G0002680, Dexi5A01G0003040, Dexi5A01G0003490, Dexi5A01G0004010, Dexi5A01G0011230, Dexi5A01G0013650, Dexi5A01G0013840, Dexi5A01G0018640, Dexi5A01G0021220, Dexi5A01G0021570, Dexi5A01G0023970, Dexi5A01G0025020, Dexi5A01G0027230, Dexi5A01G0029880, Dexi5A01G0029890, Dexi5A01G0030280, Dexi5A01G0037470, Dexi5B01G0002560, Dexi5B01G0002730, Dexi5B01G0003070, Dexi5B01G0003540, Dexi5B01G0011520, Dexi5B01G0013770, Dexi5B01G0013970, Dexi5B01G0018950, Dexi5B01G0021300, Dexi5B01G0021630, Dexi5B01G0023390, Dexi5B01G0024200, Dexi5B01G0025230, Dexi5B01G0025250, Dexi5B01G0027470, Dexi5B01G0030230, Dexi5B01G0030590, Dexi5B01G0037350, Dexi6A01G0000440, Dexi6A01G0000960, Dexi6A01G0004190, Dexi6A01G0004230, Dexi6A01G0005010, Dexi6A01G0005580, Dexi6A01G0006160, Dexi6A01G0006420, Dexi6A01G0011540, Dexi6A01G0014120, Dexi6A01G0015990, Dexi6A01G0017230, Dexi6A01G0018400, Dexi6A01G0019400, Dexi6B01G0000260, Dexi6B01G0003890, Dexi6B01G0003930, Dexi6B01G0004660, Dexi6B01G0005190, Dexi6B01G0005610, Dexi6B01G0005840, Dexi6B01G0009620, Dexi6B01G0012440, Dexi6B01G0015190, Dexi6B01G0015820, Dexi6B01G0016600, Dexi6B01G0018430, Dexi7A01G0004970, Dexi7A01G0007250, Dexi7A01G0008980, Dexi7A01G0017680, Dexi7A01G0019340, Dexi7A01G0020480, Dexi7A01G0020580, Dexi7A01G0020970, Dexi7A01G0021890, Dexi7A01G0022510, Dexi7A01G0023680, Dexi7A01G0024070, Dexi7B01G0000490, Dexi7B01G0005830, Dexi7B01G0008190, Dexi7B01G0009880, Dexi7B01G0018300, Dexi7B01G0020140, Dexi7B01G0021270, Dexi7B01G0021660, Dexi7B01G0023230, Dexi7B01G0024330, Dexi7B01G0024620, Dexi8A01G0002100, Dexi8A01G0008540, Dexi8A01G0010840, Dexi8A01G0011040, Dexi8A01G0011940, Dexi8B01G0001920, Dexi8B01G0007350, Dexi8B01G0009630, Dexi8B01G0009960, Dexi8B01G0010840, Dexi9A01G0001400, Dexi9A01G0002060, Dexi9A01G0002790, Dexi9A01G0003400, Dexi9A01G0004540, Dexi9A01G0005630, Dexi9A01G0006390, Dexi9A01G0008510, Dexi9A01G0008590, Dexi9A01G0009240, Dexi9A01G0009730, Dexi9A01G0009970, Dexi9A01G0010230, Dexi9A01G0010550, Dexi9A01G0011380, Dexi9A01G0011510, Dexi9A01G0015880, Dexi9A01G0018750, Dexi9A01G0020400, Dexi9A01G0020630, Dexi9A01G0021480, Dexi9A01G0022580, Dexi9A01G0022940, Dexi9A01G0023710, Dexi9A01G0025490, Dexi9A01G0025560, Dexi9A01G0025900, Dexi9A01G0028360, Dexi9A01G0036950, Dexi9A01G0037700, Dexi9A01G0038830, Dexi9A01G0040540, Dexi9A01G0041070, Dexi9A01G0044810, Dexi9A01G0045820, Dexi9A01G0046010, Dexi9B01G0002510, Dexi9B01G0003180, Dexi9B01G0004320, Dexi9B01G0006080, Dexi9B01G0007280, Dexi9B01G0008080, Dexi9B01G0008170, Dexi9B01G0008870, Dexi9B01G0009380, Dexi9B01G0009530, Dexi9B01G0009820, Dexi9B01G0010110, Dexi9B01G0010920, Dexi9B01G0011050, Dexi9B01G0012530, Dexi9B01G0018230, Dexi9B01G0019940, Dexi9B01G0020210, Dexi9B01G0020940, Dexi9B01G0022030, Dexi9B01G0022410, Dexi9B01G0027230, Dexi9B01G0035780, Dexi9B01G0036630, Dexi9B01G0037790, Dexi9B01G0039640, Dexi9B01G0040180, Dexi9B01G0044150, Dexi9B01G0045100, Dexi9B01G0045310, DexiUA01G0001320, DexiUA01G0002860, DexiUA01G0004180, DexiUA01G0005760, DexiUA01G0010640, DexiUA01G0011220, DexiUA01G0015220, DexiUA01G0018080, DexiUA01G0022590, DexiUA01G0023140, DexiUA01G0027380